# Nucleotide metabolism > purines > ribonucleotide (RN) anabolism > N-succinyl 5-aminoimidazole-4-carboxamide RN synthase

Organism: Chenopodium quinoa
Source: MapMan bin assignment (PLAZA 5.0)

Genes assigned to this bin (2):
- LOC110709704 (phosphoribosylaminoimidazole-succinocarboxamide synthase, chloroplastic-like)
- LOC110706659 (phosphoribosylaminoimidazole-succinocarboxamide synthase, chloroplastic-like)

Identifier: 6.1.1.7
Parent bin: Nucleotide metabolism > purines > ribonucleotide (RN) anabolism
